# Protein homeostasis > ubiquitin-proteasome system > ubiquitin-fold protein conjugation > Cullin-based ubiquitylation complexes > CUL4-DDB1 E3 ubiquitin ligase complexes > COP10-DET1 module > regulator component DET1

Organism: Oryza brachyantha
Source: MapMan bin assignment (PLAZA 5.0)

Genes assigned to this bin (1):
- LOC102705470 (light-mediated development protein DET1)

Identifier: 19.2.2.8.3.3.2
Parent bin: Protein homeostasis > ubiquitin-proteasome system > ubiquitin-fold protein conjugation > Cullin-based ubiquitylation complexes > CUL4-DDB1 E3 ubiquitin ligase complexes > COP10-DET1 module
